A KEGG organism pathway
Organism: Methylovirgula ligni (Prokaryotes > Bacteria > Alphaproteobacteria > Methylovirgula)
Genes are placed on KEGG's reference pathway by orthology. The organism may not use every step.

Interactions and regulation (reference wiring, genes placed by orthology):
nifS/CWB41_13010 [iscS] activates CWB41_13745 [TST].
nifS/CWB41_13010 [iscS] activates CWB41_00520 [tusA].
moaD binds CWB41_01130 [moeB].
moaD activates CWB41_03040 [MOCS2B].
nifS/CWB41_13010 [iscS] activates CWB41_01130 [moeB].

Genes:
nifS (CWB41_08165): cysteine desulfurase NifS [K04487; EC 2.8.1.7]
CWB41_13010: cysteine desulfurase [K04487; EC 2.8.1.7]
CWB41_13745: 3-mercaptopyruvate sulfurtransferase [K01011; EC 2.8.1.1, 2.8.1.2]
CWB41_00520: hypothetical protein [K04085; EC 2.8.1.-]
CWB41_08435: tRNA 2-thiouridine(34) synthase MnmA [K00566; EC 2.8.1.13]
CWB41_03040: molybdopterin synthase catalytic subunit [K03635; EC 2.8.1.12]
CWB41_12045: GTP 3',8-cyclase MoaA [K03639; EC 4.1.99.22]
moaD (CWB41_03035): molybdopterin converting factor subunit 1 [K03636]
CWB41_01130: adenylyltransferase [K21029; EC 2.7.7.80]
moaC (CWB41_14485): cyclic pyranopterin monophosphate synthase MoaC [K03637; EC 4.6.1.17]
CWB41_01020: molybdopterin adenylyltransferase [K03831; EC 2.7.7.75]
thiS (CWB41_09125): thiamine biosynthesis protein ThiS [K03154]

Name of this pathway: Sulfur relay system - Methylovirgula ligni
KEGG pathway mlg04122
Class: Genetic Information Processing > Folding, sorting and degradation
